NAD(+) biosynthesis in Mobiluncus mulieris ATCC 35239

Class: Cofactor biosynthesis. Proteins placed by automatic annotation (unreviewed entries).

Sub-pathway: nicotinate D-ribonucleotide from nicotinate
Step 1 of 1: nicotinate phosphoribosyltransferase (EC 6.3.4.21). Genes: pncB (HMPREF0580_1840, E0QSH5)
  5-phospho-alpha-D-ribose 1-diphosphate + nicotinate + ATP + H2O = nicotinate beta-D-ribonucleotide + ADP + phosphate + diphosphate [RHEA:36163]

Sub-pathway: deamido-NAD(+) from nicotinate D-ribonucleotide
Step 1 of 1: nicotinate-nucleotide adenylyltransferase (EC 2.7.7.18). Genes: nadD (HMPREF0580_0981, E0QQ54)
  nicotinate beta-D-ribonucleotide + ATP + H(+) = deamido-NAD(+) + diphosphate [RHEA:22860]

Sub-pathway: NAD(+) from deamido-NAD(+) (L-Gln route)
Step 1 of 1: NAD(+) synthase (glutamine-hydrolyzing) (EC 6.3.5.1). Genes: nadE (HMPREF0580_0564, E0QNV0)
  deamido-NAD(+) + L-glutamine + ATP + H2O = L-glutamate + AMP + diphosphate + NAD(+) + H(+) [RHEA:24384]
